# Lipid metabolism > lipid A biosynthesis > UDP-N-acetylglucosamine O-acyltransferase (LpxA)

Organism: Prasinoderma coloniale
Source: MapMan bin assignment (PLAZA 5.0)

Genes assigned to this bin (1):
- PRCOL_00006271

Identifier: 5.6.1
Parent bin: Lipid metabolism > lipid A biosynthesis
